Pathway: Tyrosine metabolism - Hujiaoplasma nucleasis
KEGG pathway tbk00350
Organism: Hujiaoplasma nucleasis (Prokaryotes > Bacteria > Mycoplasmatota > Hujiaoplasma)
Genes are placed on KEGG's reference pathway by orthology. The organism may not use every step.
Class: Metabolism > Amino acid metabolism

Reactions
  L-Tyrosine <=> 3-(4-Hydroxyphenyl)pyruvate. L-Tyrosine + 2-Oxoglutarate <=> 3-(4-Hydroxyphenyl)pyruvate + L-Glutamate (R00734, EC 2.6.1.1). Catalysed by aspartate aminotransferase: HF295_08080.
  L-Tyrosine <=> Phenol. L-Tyrosine + H2O <=> Phenol + Pyruvate + Ammonia (R00728, EC 4.1.99.2). Catalysed by tyrosine phenol-lyase: HF295_07920.
